One subsystem of AGORA2 Streptococcus australis ATCC 700641, a genome-scale metabolic model of Streptococcus australis ATCC 700641, version 2.01: 17 reactions and 17 genes.

- N-acetylneuraminate => N-acetyl-D-mannosamine + Pyruvate in the cytosol. N-Acetylneuraminate lyase (EC 4.1.3.3), encoded by g.3629.peg.276 or g.3629.peg.276.
- N-acetyl-D-mannosamine + ATP => N-acetyl-D-mannosamine 6-phosphate(2-) + ADP + H+ in the cytosol. N-Acetyl-D-Mannosamine Kinase (EC 2.7.1.60), encoded by g.3629.peg.718 or g.3629.peg.139.
- N-acetyl-D-mannosamine 6-phosphate(2-) <=> N-acetyl-D-glucosamine 6-phosphate(2-) in the cytosol. N-acetylmannosamine 6-phosphate epimerase (EC 5.1.3.9), encoded by g.3629.peg.58.
- N-acetyl-D-glucosamine 6-phosphate(2-) <=> N-Acetyl-D-glucosamine 1-phosphate in the cytosol. Phosphoacetylglucosamine Mutase (EC 5.4.2.3), encoded by g.3629.peg.1572.
- N-Acetyl-D-glucosamine 1-phosphate + H+ + UTP => Diphosphate + UDP-N-acetyl-alpha-D-glucosamine(2-) in the cytosol. UDP-N-Acetylglucosamine Diphosphorylase (EC 2.7.7.23), encoded by 888833.3.1100_5_4.peg.
- UDP-N-acetyl-alpha-D-glucosamine(2-) <=> UDP-N-acetyl-D-mannosamine in the cytosol. UDP-N-acetylglucosamine 2-epimerase (EC 5.1.3.14), encoded by g.3629.peg.877.
- UDP-N-acetyl-D-mannosamine + Undecaprenyl diphospho N-acetyl-glucosamine <=> N-Acetyl-beta-D-mannosaminyl-1,4-N-acetyl-D- glucosaminyldiphosphoundecaprenol + H+ + UDP in the cytosol. beta-1,4-N-acetylmannosaminyltransferase (EC 2.4.1.187), no gene assigned.
- H2O + UDP-N-acetyl-alpha-D-glucosamine(2-) <=> N-acetyl-D-mannosamine + H+ + UDP in the cytosol. UDP-N-acetyl-D-glucosamine 2-epimerase (Hydrolysis) (EC 3.2.1.183, 5.1.3.14, 5.1.3.7), encoded by g.3629.peg.877.
- UDP-N-acetyl-alpha-D-glucosamine(2-) <=> UDP-N-acetyl-D-galactosamine(2-) in the cytosol. UDP-N-Acetylglucosamine 4-Epimerase (EC 5.1.3.7), encoded by g.3629.peg.1736.
- Phosphoenolpyruvate + UDP-N-acetyl-alpha-D-glucosamine(2-) <=> phosphate + UDP-N-acetyl-3-O-(1-carboxyvinyl)-D-glucosamine in the cytosol. UDP-N-acetylglucosamine 1-carboxyvinyltransferase (EC 2.5.1.7), encoded by g.3629.peg.229 or g.3629.peg.1263.
- N-acetyl-D-glucosamine 6-phosphate(2-) + H2O => Acetate + D-Glucosamine 6-phosphate in the cytosol. N-Acetylglucosamine-6-Phosphate Deacetylase (EC 3.5.1.25), encoded by g.3629.peg.924.
- D-Glucosamine 6-phosphate + H2O => D-Fructose 6-phosphate + Ammonium in the cytosol. Glucosamine-6-Phosphate Deaminase (EC 3.5.99.6), encoded by g.3629.peg.824.
- D-Fructose 6-phosphate + L-glutamine => D-Glucosamine 6-phosphate + L-glutamate in the cytosol. Glutamine-Fructose-6-Phosphate Transaminase (EC 2.6.1.16), encoded by 888833.3.98.peg.
- N,N-diacetylchitobiose + H2O <=> 2 N-acetyl-D-glucosamine in the cytosol. Hexosaminidase (EC 3.2.1.52), encoded by g.3629.peg.1964.
- CDPglucose => CDP-4-dehydro-6-deoxy-D-glucose + H2O in the cytosol. CDPglucose 4,6-hydro-lyase (EC 4.2.1.45), encoded by g.3629.peg.1288.
- N-acetylneuraminate + CTP => CMP-N-acetyl-beta-neuraminate(2-) + Diphosphate in the cytosol. CMP Sialic Acid Synthase (EC 2.7.7.43), encoded by g.3629.peg.1947.
- UDP-D-galactose(2-) => UDP-D-galacto-1,4-furanose in the cytosol. UDPgalactopyranose mutase (EC 5.4.99.9), encoded by g.3629.peg.615.

Genes: g.3629.peg.1572, g.3629.peg.276, g.3629.peg.924, g.3629.peg.1964, g.3629.peg.58, g.3629.peg.718, g.3629.peg.139, g.3629.peg.1288, g.3629.peg.1947, g.3629.peg.824, 888833.3.98.peg, g.3629.peg.877, g.3629.peg.1736, g.3629.peg.229, g.3629.peg.1263, 888833.3.1100_5_4.peg, g.3629.peg.615

Subsystem: Aminosugar metabolism